UDP-alpha-D-xylose biosynthesis in Castor canadensis

Class: Nucleotide-sugar biosynthesis. Proteins placed by automatic annotation (unreviewed entries).

Sub-pathway: UDP-alpha-D-xylose from UDP-alpha-D-glucuronate
Step 1 of 1: UDP-glucuronate decarboxylase (EC 4.1.1.35). Genes: Uxs1 (A0A8B7UA14)
  UDP-alpha-D-glucuronate + H(+) = UDP-alpha-D-xylose + CO2 [RHEA:23916]
